AGORA2 Streptomyces sp HPH0547: Ubiquinone and other terpenoid-quinone biosynthesis
Organism: Streptomyces sp HPH0547
18 reactions and 9 genes.

- chorismate => 3-[(1-Carboxyvinyl)oxy]benzoate + H2O in the cytosol. Chorismate dehydratase, encoded by HMPREF1486_RS01880 or HMPREF1486_RS29280.
- 3-[(1-Carboxyvinyl)oxy]benzoate + S-Adenosyl-L-methionine + H2O => 6-Amino-6-deoxyfutalosine + Bicarbonate + L-methionine in the cytosol. Aminodeoxyfutalosine synthase, encoded by HMPREF1486_RS01890 or HMPREF1486_RS29430.
- chorismate => 4-hydroxybenzoate + Pyruvate in the cytosol. Chorismate pyruvate lyase (EC 4.1.3.40), no gene assigned.
- 4-hydroxybenzoate + all-trans-Octaprenyl diphosphate => 3-Octaprenyl-4-hydroxybenzoate + Diphosphate in the cytosol. Hydroxybenzoate octaprenyltransferase (EC 2.5.1.39), no gene assigned.
- 3-Octaprenyl-4-hydroxybenzoate + H+ => 2-Octaprenylphenol + CO2 in the cytosol. Octaprenyl-hydroxybenzoate decarboxylase (EC 4.1.1.-), no gene assigned.
- 2-Octaprenylphenol + 2 ATP + 3 H2O + NAD+ => 2-Octaprenyl-6-hydroxyphenol + 2 ADP + 3 H+ + NADH + 2 phosphate in the cytosol. 2-Octaprenylphenol hydroxylase (anaerobic), no gene assigned.
- 2-Octaprenyl-6-hydroxyphenol + S-Adenosyl-L-methionine => 2-Octaprenyl-6-methoxyphenol + S-Adenosyl-L-homocysteine + H+ in the cytosol. 2-octaprenyl-6-hydroxyphenol methylase (EC 2.1.1.222, 2.1.1.64), no gene assigned.
- 2-Octaprenyl-6-methoxyphenol + 2 ATP + 3 H2O + NAD+ => 2-Octaprenyl-6-methoxy-1,4-benzoquinol + 2 ADP + 3 H+ + NADH + 2 phosphate in the cytosol. 2-octaprenyl-6-methoxyphenol hydroxylase (anaerobic) (EC 1.14.13.-), no gene assigned.
- 2-Octaprenyl-6-methoxy-1,4-benzoquinol + S-Adenosyl-L-methionine => 2-Octaprenyl-3-methyl-6-methoxy- 1,4-benzoquinol + S-Adenosyl-L-homocysteine + H+ in the cytosol. 2-Octaprenyl-6-methoxy-benzoquinol methylase (EC 2.1.1.201), no gene assigned.
- 2-Octaprenyl-3-methyl-6-methoxy- 1,4-benzoquinol + 2 ATP + 3 H2O + NAD+ => 2-Octaprenyl-3-methyl-5-hydroxy-6-methoxy-1,4-benzoquinol + 2 ADP + 3 H+ + NADH + 2 phosphate in the cytosol. 2-Octaprenyl-3-methyl-6-methoxy-1,4-benzoquinol hydroxylase (anaerobic) (EC 1.14.13.-), no gene assigned.
- 2-Octaprenyl-3-methyl-5-hydroxy-6-methoxy-1,4-benzoquinol + S-Adenosyl-L-methionine => S-Adenosyl-L-homocysteine + H+ + Ubiquinol-8 in the cytosol. 3-Dimethylubiquinonol 3-methyltransferase (EC 2.1.1.64), no gene assigned.
- chorismate <=> Isochorismate in the cytosol. isochorismate synthase (EC 5.4.99.6), encoded by HMPREF1486_RS00390 or HMPREF1486_RS00390.
- Isochorismate + Succinic semialdehyde => 2-Succinyl-6-hydroxy-2,4-cyclohexadiene-1-carboxylate + Pyruvate in the cytosol. 2-succinyl-6-hydroxy-2,4-cyclohexadiene-1-carboxylate synthase (EC 4.2.99.20), no gene assigned.
- 2-Succinyl-6-hydroxy-2,4-cyclohexadiene-1-carboxylate => H2O + o-Succinylbenzoate in the cytosol. O-succinylbenzoate-CoA synthase (EC 4.2.1.-), no gene assigned.
- ATP + CoA + o-Succinylbenzoate => AMP + Diphosphate + O-Succinylbenzoyl-CoA in the cytosol. o-succinylbenzoate-CoA ligase (EC 6.2.1.26), no gene assigned.
- O-Succinylbenzoyl-CoA => CoA + 1,4-Dihydroxy-2-naphthoate in the cytosol. naphthoate synthase (EC 4.1.3.36), no gene assigned.
- 1,4-Dihydroxy-2-naphthoate + H+ + all-trans-Octaprenyl diphosphate => 2-Demethylmenaquinol 8 + CO2 + Diphosphate in the cytosol. 1,4-dihydroxy-2-naphthoate octaprenyltransferase (EC 2.5.1.74), encoded by HMPREF1486_RS23145 or HMPREF1486_RS32825.
- 2-Demethylmenaquinol 8 + S-Adenosyl-L-methionine => S-Adenosyl-L-homocysteine + H+ + Menaquinol 8 in the cytosol. S-adenosylmethione:2-demthylmenaquinole methyltransferase (menaquinone 8) (EC 2.1.1.163), encoded by HMPREF1486_RS29265 or HMPREF1486_RS01395.